Pathway: ABC transporters - Marivirga tractuosa
KEGG pathway mtt02010
Organism: Marivirga tractuosa (Prokaryotes > Bacteria > Bacteroidota > Marivirga)
Genes are placed on KEGG's reference pathway by orthology. The organism may not use every step.
Class: Environmental Information Processing > Membrane transport

## Interactions and regulation (reference wiring, genes placed by orthology)
Lipopolysaccharide is linked to the complex of Ftrac_2214 [wzt] + Ftrac_2506 [wzm] (relation type not given).
Fe3+ is linked to the complex of Ftrac_1665 [afuB] + Ftrac_1664 [afuA] (relation type not given).
Lipoprotein is linked to the complex of Ftrac_0714 [lolD] + Ftrac_2607 [lolC_E_F]/Ftrac_3356 [lolC_E_F] (relation type not given).
Lipopolysaccharide is linked to the complex of Ftrac_1441 [lptB] + Ftrac_0313 [lptG] + Ftrac_0213 [lptF] (relation type not given).
Heme is linked to the complex of Ftrac_2487 [ccmB] + Ftrac_2486 [ccmC] (relation type not given).
Betaine/Choline/L-Proline is linked to the complex of Ftrac_0164 [opuA] + Ftrac_0165 [opuC] (relation type not given).
Phospholipid is linked to the complex of Ftrac_3476 [mlaF] + Ftrac_3477 [mlaE] + Ftrac_0088 [mlaD] (relation type not given).
Zinc cation/Manganese/Fe2+ is linked to the complex of Ftrac_0692 [troB] + Ftrac_0695 [troD] + Ftrac_0693 [troC] + Ftrac_0691 [troA] (relation type not given).

## Genes
Ftrac_1664: extracellular solute-binding protein family 1 [K02012]
Ftrac_1665: binding-protein-dependent transport systems inner membrane component [K02011]
Ftrac_0165: Substrate-binding region of ABC-type glycine betaine transport system [K05845]
Ftrac_0164: ABC transporter related protein [K05847; EC 7.6.2.9]
Ftrac_0088: Mammalian cell entry related domain protein [K02067]
Ftrac_3477: protein of unknown function DUF140 [K02066]
Ftrac_3476: ABC transporter related protein [K02065]
Ftrac_0691: periplasmic solute binding protein [K11707]
Ftrac_0693: ABC-3 protein [K11708]
Ftrac_0695: ABC-3 protein [K11709]
Ftrac_0692: ABC transporter related protein [K11710; EC 7.2.2.5]
Ftrac_2506: ABC-2 type transporter [K09690]
Ftrac_2214: ABC transporter related protein [K09691; EC 7.5.2.14]
Ftrac_2607: protein of unknown function DUF214 [K09808]
Ftrac_3356: protein of unknown function DUF214 [K09808]
Ftrac_0714: ABC transporter related protein [K09810; EC 7.6.2.-]
Ftrac_2486: cytochrome c assembly protein [K02195]
Ftrac_2487: cytochrome c-type biogenesis protein CcmB [K02194]
Ftrac_0213: permease YjgP/YjgQ family protein [K07091]
Ftrac_0313: permease YjgP/YjgQ family protein [K11720]
Ftrac_1441: ABC transporter related protein [K06861; EC 7.5.2.5]
Ftrac_2713: nitrous-oxide metabolic protein NosY [K19341]
Ftrac_2712: ABC transporter related protein [K19340]
Ftrac_0776: protein of unknown function DUF214 [K09811]
Ftrac_1409: ABC transporter related protein [K09812]
Ftrac_2621: ABC transporter related protein [K11085; EC 7.5.2.6]
Ftrac_1912: ABC transporter related protein [K18889]
Ftrac_2126: ABC transporter related protein [K18890]
